MapMan bin: RNA processing > RNA surveillance > exosome complex > associated co-factor activities > regulatory cofactor (RST1)
Species: Brassica oleracea
Database: MapMan bin assignment (PLAZA 5.0)
Identifier: 16.4.1.2.7
Parent bin: RNA processing > RNA surveillance > exosome complex > associated co-factor activities

Genes assigned to this bin (1):
- BolC7t44198H
